# Folate transport and metabolism - Opacimonas immobilis
KEGG pathway oim04981
Organism: Opacimonas immobilis (Prokaryotes > Bacteria > other Gammaproteobacteria > Opacimonas)
Genes are placed on KEGG's reference pathway by orthology. The organism may not use every step.
Only part of this genome's gene assignments is listed here.
Class: Organismal Systems > Digestive system

Genes
  folA (ACM613_04990): dihydrofolate reductase [K00287; EC 1.5.1.3]
  metH (ACM613_07370): 5-methyltetrahydrofolate--homocysteine methyltransferase [K00548; EC 2.1.1.13]
  glyA (ACM613_06545): glycine hydroxymethyltransferase [K00600; EC 2.1.2.1]
